Organism: Physcomitrium patens
Source: MapMan bin assignment (MapMan store resource 542)

Genes assigned to this bin (1):
- pp3c6_16630v3.1

MapMan bin: Coenzyme metabolism > iron-sulfur cluster assembly machinery > cytosolic CIA system > transfer phase > assembly factor (NAR1)
Identifier: 7.11.3.2.4
Parent bin: Coenzyme metabolism > iron-sulfur cluster assembly machinery > cytosolic CIA system > transfer phase
